Organism: Aminobacterium colombiense DSM 12261, genome GCF_000025885.1 (Synergistota); 6 of 13 orthologous groups of one pathway present.

- PanB, Ketopantoate hydroxymethyltransferase (COG0413; EC 2.1.2.11): AMICO_RS00420 (WP_013047500.1, 274 aa), AMICO_RS08185 (WP_013048983.1, 284 aa)
  (6R)-5,10-methylene-5,6,7,8-tetrahydrofolate + 3-methyl-2-oxobutanoate + H2O = 2-dehydropantoate + (6S)-5,6,7,8-tetrahydrofolate
- PanE, Ketopantoate reductase (COG1893; EC 1.1.1.169): AMICO_RS00220 (WP_013047459.1, 305 aa), AMICO_RS00425 (WP_013047501.1, 308 aa)
  (R)-pantoate + NADP(+) = 2-dehydropantoate + NADPH + H(+)
- PanC, Pantothenate synthetase (pantoate--beta-alanine ligase, AMP-forming) (COG0414; EC 6.3.2.1): AMICO_RS00040 (WP_013047424.1, 283 aa)
  (R)-pantoate + beta-alanine + ATP = (R)-pantothenate + AMP + diphosphate + H(+)
- CoaBC, Phosphopantothenoylcysteine synthetase (COG0452; EC 4.1.1.36;EC 6.3.2.5): AMICO_RS05535 (WP_041459350.1, 408 aa)
  N-[(R)-4-phosphopantothenoyl]-L-cysteine + H(+) = (R)-4'-phosphopantetheine + CO2; (R)-4'-phosphopantothenate + L-cysteine + CTP = N-[(R)-4-phosphopantothenoyl]-L-cysteine + CMP + diphosphate + H(+)
- CoaD, Phosphopantetheine adenylyltransferase (COG0669; EC 2.7.7.3): AMICO_RS05485 (WP_013048460.1, 166 aa)
  (R)-4'-phosphopantetheine + ATP + H(+) = 3'-dephospho-CoA + diphosphate
- CoaE, Dephospho-CoA kinase (COG0237; EC 2.7.1.24): AMICO_RS09950 (WP_013048564.1, 293 aa)
  3'-dephospho-CoA + ATP = ADP + CoA + H(+)
Not found in this genome: PanD (COG0853), GadA (COG0076), aPPS (COG1701), CoaA (COG1072), PanK (COG5146), PoK (COG1829), CAB4 (COG1019)

Pathway or system: Pantothenate/CoA biosynthesis.
